EMBL GEMs Chitinophaga jiangningensis DSM 27406: Pentose phosphate pathway
Organism: Chitinophaga jiangningensis DSM 27406
11 reactions and 14 genes.
The model file names no subsystems; reactions are grouped by the subsystem or pathway that their identifiers have in BiGG, VMH, KEGG or MetaCyc, so a group may be only a fragment of its pathway.

1. 2-dehydro-3-deoxy-phosphogluconate aldolase, EC 4.1.2.55
   2-Dehydro-3-deoxy-D-gluconate 6-phosphate -> Glyceraldehyde 3-phosphate + Pyruvate  (cytosol)
   Genes: WP_073077424.1

2. Transaldolase, EC 2.2.1.2
   Glyceraldehyde 3-phosphate + Sedoheptulose 7-phosphate <-> D-Erythrose 4-phosphate + D-Fructose 6-phosphate  (cytosol)
   Genes: WP_073083359.1

3. Sedoheptulose 1,7-bisphosphate D-glyceraldehyde-3-phosphate-lyase, EC 4.1.2.13
   Sedoheptulose 1,7-bisphosphate <-> Dihydroxyacetone phosphate + D-Erythrose 4-phosphate  (cytosol)
   Genes: WP_073087688.1

4. Transketolase, EC 2.2.1.1
   D-Erythrose 4-phosphate + D-Xylulose 5-phosphate <-> D-Fructose 6-phosphate + Glyceraldehyde 3-phosphate  (cytosol)
   Genes: WP_073078272.1 and WP_073081745.1

5. Transketolase, EC 2.2.1.1
   Alpha-D-Ribose 5-phosphate + D-Xylulose 5-phosphate <-> Glyceraldehyde 3-phosphate + Sedoheptulose 7-phosphate  (cytosol)
   Genes: WP_073078272.1 and WP_073081745.1

6. Phosphofructokinase (s7p), EC 2.7.1.11
   ATP + Sedoheptulose 7-phosphate -> ADP + H+ + Sedoheptulose 1,7-bisphosphate  (cytosol)
   Genes: WP_073081194.1

7. Glucose 6-phosphate dehydrogenase, EC 1.1.1.49
   D-Glucose 6-phosphate + NADP+ <-> 6-phospho-D-glucono-1,5-lactone + H+ + NADPH  (cytosol)
   Genes: WP_073082924.1

8. 6-phosphogluconolactonase, EC 3.1.1.31
   6-phospho-D-glucono-1,5-lactone + H2O -> 6-Phospho-D-gluconate + H+  (cytosol)
   Genes: WP_073079646.1 or WP_073080690.1 or WP_073082926.1

9. Phosphogluconate dehydrogenase, EC 1.1.1.44
   6-Phospho-D-gluconate + NADP+ -> CO2 + NADPH + D-Ribulose 5-phosphate  (cytosol)
   Genes: WP_073082922.1

10. Ribulose 5-phosphate 3-epimerase, EC 5.1.3.1
   D-Ribulose 5-phosphate <-> D-Xylulose 5-phosphate  (cytosol)
   Genes: WP_073086128.1

11. Ribose-5-phosphate isomerase, EC 5.3.1.6
   Alpha-D-Ribose 5-phosphate <-> D-Ribulose 5-phosphate  (cytosol)
   Genes: WP_073084390.1 or WP_073086965.1

Genes: WP_073077424.1, WP_073087688.1, WP_073082924.1, WP_073082922.1, WP_073081194.1, WP_073079646.1, WP_073080690.1, WP_073082926.1, WP_073086128.1, WP_073084390.1, WP_073086965.1, WP_073083359.1, WP_073078272.1, WP_073081745.1